Lipopolysaccharide biosynthesis in Hymenobacter jeollabukensis

Class: Bacterial outer membrane biogenesis. Proteins placed by automatic annotation (unreviewed entries).

Member: 3-deoxy-8-phosphooctulonate synthase (EC 2.5.1.55). Genes: FDY95_18540 (A0A5R8WM99)
  D-arabinose 5-phosphate + phosphoenolpyruvate + H2O = 3-deoxy-alpha-D-manno-2-octulosonate-8-phosphate + phosphate [RHEA:14053]
